Pentose phosphate pathway in Teichococcus oryzae

Class: Carbohydrate degradation. Proteins placed by automatic annotation (unreviewed entries).

Sub-pathway: D-glyceraldehyde 3-phosphate and beta-D-fructose 6-phosphate from D-ribose 5-phosphate and D-xylulose 5-phosphate (non-oxidative stage)
Step 2 of 3: transaldolase (EC 2.2.1.2). Genes: fsa (F0Q34_02410, A0A5B2TLE5)
  D-sedoheptulose 7-phosphate + D-glyceraldehyde 3-phosphate = D-erythrose 4-phosphate + beta-D-fructose 6-phosphate [RHEA:17053]

Sub-pathway: D-ribulose 5-phosphate from D-glucose 6-phosphate (oxidative stage)
Step 1 of 3: glucose-6-phosphate dehydrogenase (NADP(+)) (EC 1.1.1.49); glucose-6-phosphate dehydrogenase [NAD(P)(+)] (EC 1.1.1.363). Genes: zwf (F0Q34_16725, A0A5B2TDI9)
  D-glucose 6-phosphate + NADP(+) = 6-phospho-D-glucono-1,5-lactone + NADPH + H(+) [RHEA:15841]
